# Cysteine and methionine metabolism - Methanococcus mangrovi CF
KEGG pathway mmvi00270
Organism: Methanococcus mangrovi CF
Genes are placed on KEGG's reference pathway by orthology. The organism may not use every step.
Only part of this genome's gene assignments is listed here.
Class: Metabolism > Amino acid metabolism

[Reactions]
- S-Methyl-5-thio-D-ribose 1-phosphate <=> S-Methyl-5-thio-D-ribulose 1-phosphate (R04420, EC 5.3.1.23). Catalysed by methylthioribose-1-phosphate isomerase: mtnA (ACS5L2_07825).
